# Benzoate degradation - Pseudomonas taetrolens
KEGG pathway ptae00362
Organism: Pseudomonas taetrolens (Prokaryotes > Bacteria > other Gammaproteobacteria > Pseudomonas)
Derived from the reference map by orthology, which does not show that the pathway is active here.
Class: Metabolism > Xenobiotics biodegradation and metabolism

[Catechol ortho-cleavage, catechol => 3-oxoadipate (module M00568, complete in this genome)]
(1) Catechol => cis,cis-Muconate. Catechol + Oxygen <=> cis,cis-Muconate (R00817, EC 1.13.11.1). Catalysed by catechol 1,2-dioxygenase: catA_1 (NCTC10697_01903), catA_2 (NCTC10697_02697).
(2) cis,cis-Muconate <=> (S)-5-Oxo-2,5-dihydrofuran-2-acetate (R06989, EC 5.5.1.1). Catalysed by muconate cycloisomerase: catB_1 (NCTC10697_01901), catB_3 (NCTC10697_02699).
(3) (S)-5-Oxo-2,5-dihydrofuran-2-acetate <=> 2-Oxo-2,3-dihydrofuran-5-acetate (R06990, EC 5.3.3.4). Catalysed by muconolactone D-isomerase: catC_1 (NCTC10697_01902), catC_2 (NCTC10697_02698).
(4) 2-Oxo-2,3-dihydrofuran-5-acetate => 3-Oxoadipate. 2-Oxo-2,3-dihydrofuran-5-acetate + H2O <=> 3-Oxoadipate (R02991, EC 3.1.1.24). Catalysed by 3-oxoadipate enol-lactonase: pcaD (NCTC10697_01043).

[Further reactions]
  Cyclohexane-1-carboxylate => trans-4-Hydroxycyclohexanecarboxylate. Cyclohexane-1-carboxylate + 2 Reduced ferredoxin + Oxygen + 2 H+ <=> trans-4-Hydroxycyclohexanecarboxylate + 2 Oxidized ferredoxin + H2O (R13327, EC 1.14.15.40). Catalysed by 3-phenylpropionate/trans-cinnamate dioxygenase ferredoxin reductase component: tobA (NCTC10697_01909), andAa (NCTC10697_01972); ferredoxin, 2Fe-2S: fdx_2 (NCTC10697_00920).
  2-Hydroxy-2,4-pentadienoate => 4-Hydroxy-2-oxopentanoate. 2-Hydroxy-2,4-pentadienoate + H2O <=> 4-Hydroxy-2-oxopentanoate (R02601, EC 4.2.1.80). Catalysed by 2-keto-4-pentenoate hydratase: amnF (NCTC10697_02311); 2-oxopent-4-enoate/cis-2-oxohex-4-enoate hydratase: xylJ (NCTC10697_02057).
  4-Hydroxy-2-oxopentanoate => Acetaldehyde + Pyruvate. Acetaldehyde + Pyruvate <=> 4-Hydroxy-2-oxopentanoate (R00750, EC 4.1.3.39). Catalysed by 4-hydroxy 2-oxovalerate aldolase: dmpG (NCTC10697_02309); 4-hydroxy-2-oxovalerate/4-hydroxy-2-oxohexanoate aldolase: bphI (NCTC10697_02055).
  Acetaldehyde <=> Acetyl-CoA. Acetaldehyde + CoA + NAD+ <=> Acetyl-CoA + NADH + H+ (R00228, EC 1.2.1.10). Catalysed by acetaldehyde dehydrogenase: dmpF (NCTC10697_02310); acetaldehyde/propanal dehydrogenase: bphJ (NCTC10697_02056).
  2-Hydroxymuconate semialdehyde => 2-Hydroxymuconate. 2-Hydroxymuconate semialdehyde + NAD+ + H2O <=> 2-Hydroxymuconate + NADH + H+ (R02762, EC 1.2.1.85). Catalysed by aminomuconate-semialdehyde/2-hydroxymuconate-6-semialdehyde dehydrogenase: amnC (NCTC10697_02312).
  gamma-Oxalocrotonate => 2-Hydroxy-2,4-pentadienoate. gamma-Oxalocrotonate <=> 2-Hydroxy-2,4-pentadienoate + CO2 (R02602, EC 4.1.1.77). Catalysed by 2-oxo-3-hexenedioate decarboxylase: amnE (NCTC10697_02308).
  3-Oxoadipyl-CoA => Succinyl-CoA + Acetyl-CoA. Succinyl-CoA + Acetyl-CoA <=> CoA + 3-Oxoadipyl-CoA (R00829, EC 2.3.1.16, 2.3.1.174). Catalysed by acetyl-CoA acyltransferase: fadA_1 (NCTC10697_01331), pcaF_2 (NCTC10697_01828), fadA_2 (NCTC10697_01832); 3-oxoadipyl-CoA thiolase: pcaF_1 (NCTC10697_01040).
  3,4-Dihydroxybenzoate => 3-Carboxy-cis,cis-muconate. 3,4-Dihydroxybenzoate + Oxygen <=> 3-Carboxy-cis,cis-muconate (R01631, EC 1.13.11.3). Catalysed by protocatechuate 3,4-dioxygenase, alpha subunit: pcaG (NCTC10697_00704); protocatechuate 3,4-dioxygenase, beta subunit: pcaH2 (NCTC10697_00703).
  3-Carboxy-cis,cis-muconate => 2-Carboxy-2,5-dihydro-5-oxofuran-2-acetate. 2-Carboxy-2,5-dihydro-5-oxofuran-2-acetate <=> 3-Carboxy-cis,cis-muconate (R03307, EC 5.5.1.2). Catalysed by 3-carboxy-cis,cis-muconate cycloisomerase: pcaB1 (NCTC10697_01042).
  2-Carboxy-2,5-dihydro-5-oxofuran-2-acetate <=> 2-Oxo-2,3-dihydrofuran-5-acetate. 2-Carboxy-2,5-dihydro-5-oxofuran-2-acetate <=> 2-Oxo-2,3-dihydrofuran-5-acetate + CO2 (R03470, EC 4.1.1.44). Catalysed by 4-carboxymuconolactone decarboxylase: pcaC (NCTC10697_01044), NCTC10697_02508.
  4-Hydroxybenzoyl-CoA => 4-Hydroxybenzoate. 4-Hydroxybenzoyl-CoA + H2O <=> 4-Hydroxybenzoate + CoA (R01301, EC 3.1.2.23). Catalysed by 4-hydroxybenzoyl-CoA thioesterase: ybgC (NCTC10697_03206).
  3-Hydroxypimeloyl-CoA => 3-Oxopimeloyl-CoA. 3-Hydroxypimeloyl-CoA + NAD+ <=> 3-Oxopimeloyl-CoA + NADH + H+ (R05305, EC 1.1.1.35). Catalysed by 3-hydroxyacyl-CoA dehydrogenase / enoyl-CoA hydratase / 3-hydroxybutyryl-CoA epimerase / enoyl-CoA isomerase: fadB (NCTC10697_01330).
  3-Oxopimeloyl-CoA => Glutaryl-CoA. 3-Oxopimeloyl-CoA + CoA <=> Glutaryl-CoA + Acetyl-CoA (R05586, EC 2.3.1.16). Catalysed by acetyl-CoA acyltransferase: fadA_1, pcaF_2, fadA_2.
  Glutaryl-CoA => Crotonoyl-CoA. Glutaryl-CoA + Electron-transferring flavoprotein <=> Crotonoyl-CoA + Reduced electron-transferring flavoprotein + CO2 (R02488, EC 1.3.8.6). Catalysed by glutaryl-CoA dehydrogenase: mmgC1 (NCTC10697_04411).
  Crotonoyl-CoA => (S)-3-Hydroxybutanoyl-CoA. (S)-3-Hydroxybutanoyl-CoA <=> Crotonoyl-CoA + H2O (R03026, EC 4.2.1.17). Catalysed by enoyl-CoA hydratase: echA8_1 (NCTC10697_01871), echA8_3 (NCTC10697_02068); 3-hydroxyacyl-CoA dehydrogenase / enoyl-CoA hydratase / 3-hydroxybutyryl-CoA epimerase / enoyl-CoA isomerase: fadB.
  Acetoacetyl-CoA => Acetyl-CoA. 2 Acetyl-CoA <=> CoA + Acetoacetyl-CoA (R00238, EC 2.3.1.16, 2.3.1.9). Catalysed by acetyl-CoA C-acetyltransferase: pcaF_2, fadA_2, thlA1 (NCTC10697_01869), thlA_1 (NCTC10697_01895), bktB (NCTC10697_02607), thlA_2 (NCTC10697_03789), fadI (NCTC10697_03945); acetyl-CoA acyltransferase: fadA_1, pcaF_2, fadA_2.
  Benzoate => (1R,6S)-1,6-Dihydroxycyclohexa-2,4-diene-1-carboxylate. Benzoate + NADH + H+ + Oxygen <=> (1R,6S)-1,6-Dihydroxycyclohexa-2,4-diene-1-carboxylate + NAD+ (R05621, EC 1.14.12.10). Catalysed by benzoate/toluate 1,2-dioxygenase subunit alpha: cbdA (NCTC10697_02703); benzoate/toluate 1,2-dioxygenase subunit beta: cbdB (NCTC10697_02702); benzoate/toluate 1,2-dioxygenase reductase component: benC (NCTC10697_02701).
  (1R,6S)-1,6-Dihydroxycyclohexa-2,4-diene-1-carboxylate => Catechol. (1R,6S)-1,6-Dihydroxycyclohexa-2,4-diene-1-carboxylate + NAD+ <=> Catechol + NADH + CO2 + H+ (R00813, EC 1.3.1.25). Catalysed by dihydroxycyclohexadiene carboxylate dehydrogenase: benD (NCTC10697_02700).
  Benzoate => (1R,6S)-1,6-Dihydroxycyclohexa-2,4-diene-1-carboxylate. Benzoate + NADPH + H+ + Oxygen <=> (1R,6S)-1,6-Dihydroxycyclohexa-2,4-diene-1-carboxylate + NADP+ (R05622, EC 1.14.12.10). Catalysed by benzoate/toluate 1,2-dioxygenase subunit alpha: cbdA; benzoate/toluate 1,2-dioxygenase subunit beta: cbdB; benzoate/toluate 1,2-dioxygenase reductase component: benC.

[Modules complete in this genome]
  Benzoate degradation, benzoate => catechol / methylbenzoate => methylcatechol (M00551)
  Catechol ortho-cleavage, catechol => 3-oxoadipate (M00568)
